Pathway: Fluorobenzoate degradation - Saccharolobus islandicus REY15A
KEGG pathway sir00364
Organism: Saccharolobus islandicus REY15A (Prokaryotes > Archaea > Thermoproteota > Saccharolobus)
The steps and any description are KEGG's general ones. This genome's genes are matched to them by orthology.
Class: Metabolism > Xenobiotics biodegradation and metabolism

Reactions:
  2-Bromomaleylacetate => 2-Maleylacetate. 2-Bromomaleylacetate + NADH + H+ <=> 2-Maleylacetate + NAD+ + Bromide (R07781, EC 1.3.1.32). Catalysed by maleylacetate reductase: SiRe_0287.
  5-Fluoromuconolactone => 2-Maleylacetate. 5-Fluoromuconolactone + H2O <=> 2-Maleylacetate + Hydrofluoric acid (R08120, EC 3.1.1.45). Catalysed by carboxymethylenebutenolidase: SiRe_0481.
  4-Fluoromuconolactone => 2-Maleylacetate. 4-Fluoromuconolactone + H2O <=> 2-Maleylacetate + Hydrofluoric acid (R08121, EC 3.1.1.45). Catalysed by carboxymethylenebutenolidase: SiRe_0481.
